(R)-pantothenate biosynthesis in Mycobacterium lehmannii

Class: Cofactor biosynthesis. Proteins placed by automatic annotation (unreviewed entries).

Sub-pathway: (R)-pantoate from 3-methyl-2-oxobutanoate
Step 1 of 2: 3-methyl-2-oxobutanoate hydroxymethyltransferase (EC 2.1.2.11). Genes: panB (AU192_12685, A0A117JMB8)
  (6R)-5,10-methylene-5,6,7,8-tetrahydrofolate + 3-methyl-2-oxobutanoate + H2O = 2-dehydropantoate + (6S)-5,6,7,8-tetrahydrofolate [RHEA:11824]
Step 2 of 2: 2-dehydropantoate 2-reductase (EC 1.1.1.169). Genes: AU192_02875 (A0A101A957)
  (R)-pantoate + NADP(+) = 2-dehydropantoate + NADPH + H(+) [RHEA:16233]

Sub-pathway: beta-alanine from L-aspartate
Step 1 of 1: aspartate 1-decarboxylase (EC 4.1.1.11). Genes: panD (AU192_22465, A0A117JHZ5)
  L-aspartate + H(+) = beta-alanine + CO2 [RHEA:19497]

Sub-pathway: (R)-pantothenate from (R)-pantoate and beta-alanine
Step 1 of 1: pantoate--beta-alanine ligase (AMP-forming) (EC 6.3.2.1). Genes: panC (AU192_22470, A0A117JI10)
  (R)-pantoate + beta-alanine + ATP = (R)-pantothenate + AMP + diphosphate + H(+) [RHEA:10912]
